# Gnas
Organism: Rattus norvegicus (translated from human by orthology)
Identifier: Q9Z213
Protein name: Protein ALEX

Regulation collected from pathway and interaction resources:
Gnb1 (Guanine nucleotide-binding protein G(I)/G(S)/G(T) subunit beta-1) inhibits Gnas [HINT, Lit-BM-17, SPIKE, Wang; PMID 15782186, 28437792, 29466332, 29726815, 30209400, 31080070, 31740855, 31915381, 32004469, 32047270, 32076264, 32193322, 32219215, 32296767, 32371397, 32690941, 32698187, 32724086, 32732395, 32807782, 32811827, 33027691, 33177239, 33264604, 33571431, 33571432, 33811074, 33858992, 33957078, 33961781, 34020960, 34083522, 34260945, 34433901, 34547628, 34711980, 34916631, 34937906, 35013280, 35271311, 35324283, 35333651, 35418677, 35418678, 35418679, 35672283, 35676276, 35687690, 35714614, 35858343, 35940204, 35940205, 35970999, 35982227, 36108005, 36385145, 36396650, 36563137, 36575181, 36593162, 36639690, 36721851, 36922591, 37001505, 37051308, 37148874, 37292845, 37327704, 37461561, 37478163, 37537379, 37737235, 37935376, 37935377, 37945893, 37973972, 38048360, 38062020, 38065938, 38182578, 38298116, 38335293, 38376112, 38418462, 38480881, 38603770, 38744983, 26186194, 16189514]
Glp1r activates Gnas [HINT, KEGG, SIGNOR; PMID 26272612, 29466332, 31915381, 32690941, 32724086, 33027691, 33177239, 33957078, 34145245, 34260945, 34547628, 34937906, 35013280, 35217653, 38346960, 35065096]
Adrb2 activates Gnas [BioGRID, CA1, HINT, KEGG, KEGG-MEDICUS, Lit-BM-17, SIGNOR, Wang; PMID 12036966, 6149763, 15782186, 31740855, 32655881, 38480881, 23798571, 14500986, 31160049]
A6KB08 activates Gnas [CA1, HINT, KEGG, KEGG-MEDICUS, SIGNOR, Wang; PMID 1832710, 2898118, 33571431, 33571432, 33750903, 35676276, 35687690, 31160049]
Gcgr (Glucagon receptor) activates Gnas [HINT, HPRD, KEGG, SIGNOR, Wang; PMID 1908089, 32193322, 32371397, 32732395, 35217653, 37001505, 37549266, 12626323]
Ptgir (Prostacyclin receptor) activates Gnas [BioGRID, HINT, HPRD, KEGG, Lit-BM-17, SIGNOR; PMID 11895442, 16114876, 16352729, 16460020, 12488443, 38335293, 31160049]
Mc4r (Melanocortin receptor 4) activates Gnas [HINT, SIGNOR; PMID 33858992, 34433901, 34561620, 20371771, 22215617, 31160049]
A6JEC7 activates Gnas [HINT, HPRD, KEGG, KEGG-MEDICUS, NetPath, SIGNOR; PMID 35940204, 35940205, 9525885, 17891229, 25878058]
Adora2a (Adenosine receptor A2a) activates Gnas [CA1, HINT, KEGG, SIGNOR, Wang; PMID 6162091, 8995267, 27462812, 29726815, 31160049]
Avpr2 (Vasopressin V2 receptor) activates Gnas [HINT, HPRD, KEGG, KEGG-MEDICUS, SIGNOR; PMID 15782186, 34020960, 8621513, 31160049]
Gnas (Protein ALEX) activates Gnas [HINT, HPRD, SPIKE, Wang; PMID 10598591, 17353931, 36170854, 7797570]
Gnas (Guanine nucleotide-binding protein G(s) subunit alpha isoforms XLas) activates Gnas [HINT, HPRD, SPIKE, Wang; PMID 10598591, 17353931, 36170854, 7797570]
Gnas (Guanine nucleotide-binding protein G(s) subunit alpha isoforms short) activates Gnas [HINT, HPRD, SPIKE, Wang; PMID 10598591, 17353931, 36170854, 7797570]
Gnas (Neuroendocrine secretory protein 55) activates Gnas [HINT, HPRD, SPIKE, Wang; PMID 10598591, 17353931, 36170854, 7797570]
Htr6 (5-hydroxytryptamine receptor 6) activates Gnas [HINT, HPRD, SIGNOR, Wang; PMID 11916537, 35714614, 37327704, 31160049]
Pth1r activates Gnas [HINT, KEGG, KEGG-MEDICUS, SIGNOR; PMID 35932760, 37148874, 37286611, 28363951]
A6IV67 activates Gnas [HINT, SIGNOR; PMID 37737235, 38048360, 31160049]
Adora2b activates Gnas [HINT, SIGNOR, Wang; PMID 36563137, 36575181, 31160049]
Cckar activates Gnas [HINT, SIGNOR; PMID 34086670, 35672283, 31160049]
Crhr1 (Corticotropin-releasing hormone receptor 1) activates Gnas [HINT, HPRD, KEGG, KEGG-MEDICUS, SIGNOR; PMID 32004469, 10598591, 22869609]
Gpr119 (Glucose-dependent insulinotropic receptor) activates Gnas [HINT, KEGG, SIGNOR; PMID 35970999, 36396650, 31160049]
Htr4 activates Gnas [CA1, HINT, KEGG, SIGNOR, Wang; PMID 2314390, 35714614, 31160049]
Ptger2 (Prostaglandin E2 receptor EP2 subtype) activates Gnas [HINT, KEGG, SIGNOR; PMID 33811074, 16293724, 31160049]
Ptger4 activates Gnas [HINT, SIGNOR; PMID 33264604, 37478163, 31160049]
Tacr1 (Substance-P receptor) activates Gnas [HINT, SIGNOR; PMID 34711980, 37973972, 31160049]
A6JCR6 activates Gnas [KEGG, SIGNOR, SPIKE, Wang; PMID 31160049, 8386608]
A6K2B2 inhibits Gnas [HINT, HPRD, Wang; PMID 15368366, 33961781]
Adrb3 (Beta-3 adrenergic receptor) activates Gnas [HPRD, KEGG, KEGG-MEDICUS, SIGNOR, Wang; PMID 8011597, 31160049]
Calcrl (Calcitonin gene-related peptide type 1 receptor) activates Gnas [HINT, KEGG; PMID 30209400, 32296767]
Ghrhr activates Gnas [HINT, KEGG, KEGG-MEDICUS; PMID 33060564, 34599099]
Gipr (Gastric inhibitory polypeptide receptor) activates Gnas [HINT, SIGNOR; PMID 35333651, 35065096]
Gpr161 activates Gnas [HINT, SIGNOR; PMID 37292845, 23332756]
Hrh2 activates Gnas [HINT, KEGG, SIGNOR, Wang; PMID 38418462, 31160049]
Htr7 (5-hydroxytryptamine receptor 7) activates Gnas [HINT, SIGNOR, Wang; PMID 35714614, 31160049]
Mc3r (Melanocortin receptor 3) activates Gnas [KEGG, SIGNOR; PMID 20371771, 22215617]
Mc5r (Melanocortin receptor 5) activates Gnas [SIGNOR; PMID 20371771, 31160049]
Oxtr (Oxytocin receptor) activates Gnas [KEGG, SIGNOR; PMID 30739093, 31160049]
Ptgdr activates Gnas [HPRD, SIGNOR; PMID 12672054, 31160049]
Ptgfr (Prostaglandin F2-alpha receptor) activates Gnas [HINT, SIGNOR; PMID 38065938, 31160049]
Sctr activates Gnas [HINT, KEGG; PMID 32811827, 33008599]
A0A096MIT0 activates Gnas [SIGNOR; PMID 31160049]
A0A0G2K118 activates Gnas [SIGNOR, Wang; PMID 31160049]
A0A0G2K505 activates Gnas [SIGNOR; PMID 31160049]
A0A8I6G5V3 inhibits Gnas [SIGNOR; PMID 18948082]
A6HQE4 activates Gnas [SIGNOR; PMID 31160049]
A6HR66 activates Gnas [HINT, Wang; PMID 38182578]
A6I5H2 activates Gnas [CA1; PMID 2941565]
A6I6S6 activates Gnas [SIGNOR; PMID 31160049]
A6I7I2 activates Gnas [SIGNOR; PMID 31160049]
A6IBM0 activates Gnas [SIGNOR; PMID 20055706]
A6IBV0 activates Gnas [SIGNOR; PMID 31160049]
A6IC22 activates Gnas [SIGNOR; PMID 31160049]
A6IEA3 activates Gnas [SIGNOR; PMID 20055706]
A6IJT5 activates Gnas [SIGNOR, Wang; PMID 31160049]
A6IPA6 activates Gnas [SIGNOR; PMID 22944199]
A6IV57 activates Gnas [SIGNOR, Wang; PMID 31160049]
A6IXY0 activates Gnas [KEGG, SIGNOR; PMID 20371771]
A6JP39 activates Gnas [KEGG, SIGNOR; PMID 20055706]
A6K1V7 activates Gnas [KEGG, SIGNOR; PMID 10696571]
A6K9M2 activates Gnas [SIGNOR; PMID 31160049]
Adora1 (Adenosine receptor A1) activates Gnas [HPRD, KEGG; PMID 10521440]
Adra1a (Alpha-1A adrenergic receptor) activates Gnas [SIGNOR; PMID 31160049]
Adra1b activates Gnas [SIGNOR; PMID 31160049]
Adrb1 activates Gnas [KEGG, SIGNOR, Wang; PMID 31160049]
Arrb1 activates Gnas [IntAct, Lit-BM-17, Wang; PMID 23353685]
Avpr1a (Vasopressin V1a receptor) activates Gnas [SIGNOR; PMID 31160049]
Bdkrb1 (B1 bradykinin receptor) activates Gnas [SIGNOR; PMID 31160049]
Ednrb (Endothelin receptor type B) activates Gnas [SIGNOR; PMID 31160049]
F2rl1 (Proteinase-activated receptor 2) activates Gnas [SIGNOR; PMID 31160049]
F2rl2 activates Gnas [SIGNOR; PMID 31160049]
Ffar1 activates Gnas [SIGNOR; PMID 31160049]
Ffar2 (Free fatty acid receptor 2) activates Gnas [SIGNOR; PMID 31160049]
Ffar4 (Free fatty acid receptor 4) activates Gnas [SIGNOR; PMID 31160049]
Fzd3 activates Gnas [HINT, Wang; PMID 38182578]
Ghsr (Growth hormone secretagogue receptor type 1) activates Gnas [SIGNOR; PMID 31160049]
Gnai1 (Guanine nucleotide-binding protein G(i) subunit alpha-1) inhibits Gnas [ACSN, Wang; PMID 10999941]
Gpr132 activates Gnas [SIGNOR; PMID 31160049]
Grm2 (Metabotropic glutamate receptor 2) activates Gnas [SIGNOR; PMID 20055706]
Grm3 activates Gnas [SIGNOR; PMID 20055706]
Grm4 activates Gnas [SIGNOR; PMID 20055706]
Grm5 (Metabotropic glutamate receptor 5) activates Gnas [SIGNOR; PMID 20055706]
Grm6 (Metabotropic glutamate receptor 6) activates Gnas [SIGNOR; PMID 20055706]
Grpr (Gastrin-releasing peptide receptor) activates Gnas [SIGNOR; PMID 31160049]
Lhcgr (Lutropin-choriogonadotropic hormone receptor) activates Gnas [HPRD, KEGG, KEGG-MEDICUS; PMID 10493819]
Lpar6 (Lysophosphatidic acid receptor 6) activates Gnas [KEGG, SIGNOR; PMID 23182454]
Mchr1 (Melanin-concentrating hormone receptor 1) activates Gnas [SIGNOR; PMID 31160049]
Mrgprb2 activates Gnas [SIGNOR; PMID 31160049]
Mrgprb3 activates Gnas [SIGNOR; PMID 31160049]
Mrgprx3 activates Gnas [SIGNOR; PMID 31160049]
Myc (Myc proto-oncogene protein) inhibits Gnas [SPIKE; PMID 17093053]
Nmbr (Neuromedin-B receptor) activates Gnas [SIGNOR; PMID 31160049]
Oxgr1 (2-oxoglutarate receptor 1) activates Gnas [SIGNOR; PMID 31160049]
P2ry1 (P2Y purinoceptor 1) activates Gnas [SIGNOR; PMID 31160049]
P2ry6 (P2Y purinoceptor 6) activates Gnas [SIGNOR; PMID 31160049]
Ptafr (Platelet-activating factor receptor) activates Gnas [SIGNOR; PMID 31160049]
Ptger1 activates Gnas [SIGNOR, Wang; PMID 31160049]
S1pr3 activates Gnas [SIGNOR; PMID 31160049]
Tacr3 (Neuromedin-K receptor) activates Gnas [SIGNOR; PMID 31160049]
Uts2r (Urotensin-2 receptor) activates Gnas [SIGNOR; PMID 31160049]
Signalling regulators without a cited paper, each activates Gnas: A0A8I5ZZ23, Arrb2, Bfar, Cd44, Nr1h4, Opn4, Psmg1, Spag11b, Spag11bl1 [KEGG]; A6HLV7, A6I6F2, Chrm1, Chrm3, Chrm5, Esr1, Esr2, Grk4, Htr5a, Il1a, Prkacb, Prkar1a, Prkar1b, Prkar2a, Prkar2b, Prkca, Prkcb, Wnt4, Wnt5a, Wnt6 [Wang]; Crhr2 [KEGG-MEDICUS]; Fshr [KEGG, KEGG-MEDICUS]
Signalling regulators without a cited paper, each inhibits Gnas: Gnaz [Wang]; Pitx2 [Cui2007, Wang]
A0A0G2JSI8 regulates transcription of Gnas [HTRIdb; PMID 20610535]
Foxp3 regulates transcription of Gnas [HTRIdb; PMID 20554955]
Gata1 (Erythroid transcription factor) induces transcription of Gnas [GEREDB, TRRUST, DoRothEA confidence D; PMID 11418466]
Runx2 induces transcription of Gnas [ExTRI, NTNU.Curated; PMID 16442859]
Yy1 induces transcription of Gnas [ENCODE-distal, ReMap, TRRUST, DoRothEA confidence B; PMID 18458536]
Transcription factors without a cited paper, each regulates transcription of Gnas: E2f2 [HOCOMOCO, RegNetwork, TRED, DoRothEA confidence C]; E2f4 [JASPAR, PAZAR, RegNetwork, TRED, DoRothEA confidence A]
Binding partners, no direction known: Nucb1 [HINT, HPRD; PMID 9647645]; Rgs2 [HPRD, SPIKE; PMID 9794454, 16189514]; Ttc1 [HPRD, InnateDB, SPIKE; PMID 12748287, 16189514]